EMBL GEMs Chryseobacterium indologenes CI 885: Glutamate metabolism
Organism: Chryseobacterium indologenes CI 885
5 reactions and 4 genes.
The model file names no subsystems; reactions are grouped by the subsystem or pathway that their identifiers have in BiGG, VMH, KEGG or MetaCyc, so a group may be only a fragment of its pathway.

1. Glutaminase (GLUNpp), EC 6.3.5.5
   L-Glutamine + H2O -> L-Glutamate + Ammonium  (periplasm)
   Genes: WP_062701028.1

2. Glutamine synthetase (GLNS), EC 6.3.1.2
   ATP + L-Glutamate + Ammonium -> ADP + L-Glutamine + H+ + Phosphate  (cytosol)
   Genes: WP_062698256.1

3. Glutaminase (GLUN), EC 6.3.5.5
   L-Glutamine + H2O -> L-Glutamate + Ammonium  (cytosol)
   Genes: WP_062696511.1

4. Glutamate dehydrogenase  NAD (GLUDxi), EC 1.4.1.4
   L-Glutamate + H2O + NAD+ -> 2-Oxoglutarate + H+ + NADH + Ammonium  (cytosol)
   Genes: WP_062698355.1

5. Glutamate dehydrogenase (NADP) (GLUDy), EC 1.4.1.4
   L-Glutamate + H2O + NADP+ <-> 2-Oxoglutarate + H+ + NADPH + Ammonium  (cytosol)
   Genes: WP_062698355.1

Genes: WP_062698256.1, WP_062698355.1, WP_062696511.1, WP_062701028.1